Malonyl-CoA biosynthesis in Helicoverpa armigera

Class: Lipid metabolism. Proteins placed by automatic annotation (unreviewed entries).

Sub-pathway: malonyl-CoA from acetyl-CoA
Step 1 of 1: biotin carboxylase (EC 6.3.4.14); acetyl-CoA carboxylase (EC 6.4.1.2). Genes: A0A0U3ATI3, A0A678NBJ3
  N(6)-biotinyl-L-lysyl-[protein] + hydrogencarbonate + ATP = N(6)-carboxybiotinyl-L-lysyl-[protein] + ADP + phosphate + H(+) [RHEA:13501]
  hydrogencarbonate + acetyl-CoA + ATP = malonyl-CoA + ADP + phosphate + H(+) [RHEA:11308]
